Organism: Davidia involucrata
Source: MapMan bin assignment (PLAZA 5.0)

Genes assigned to this bin (36):
Dinv41781, Dinv19268, Dinv41026, Dinv19852, Dinv16405, Dinv38282, Dinv31865, Dinv20621, Dinv16847, Dinv24116, Dinv18096, Dinv40888, Dinv23073, Dinv26983, Dinv17359, Dinv19416, Dinv27153, Dinv25822, Dinv07943, Dinv42902, Dinv21350, Dinv44905, Dinv38287, Dinv29932, Dinv43067,
Dinv26985, Dinv06855, Dinv40605, Dinv09687, Dinv17880, Dinv18412, Dinv41113, Dinv43199, Dinv39533, Dinv44903, Dinv06574

MapMan bin: Protein modification > phosphorylation > TKL protein kinase superfamily > protein kinase (LRR-XI)
Identifier: 18.4.1.11
Parent bin: Protein modification > phosphorylation > TKL protein kinase superfamily
